A KEGG organism pathway
Organism: Rubellicoccus peritrichatus (Prokaryotes > Bacteria > Verrucomicrobiota > Rubellicoccus)
Projected from a reference pathway through KEGG orthologs, so not all of it need apply to this organism.

Genes
RZN69_07490: putative colanic acid biosynthesis acetyltransferase [K03818; EC 2.3.1.-]
RZN69_04540: MraY family glycosyltransferase [K02851; EC 2.7.8.33, 2.7.8.35]
RZN69_07450: MBOAT family O-acyltransferase [K19294]
cysE (RZN69_02570): serine O-acetyltransferase [K00640; EC 2.3.1.30]

This pathway is Exopolysaccharide biosynthesis - Rubellicoccus peritrichatus.
KEGG pathway puo00543
Class: Metabolism > Glycan biosynthesis and metabolism
